ADP-L-glycero-beta-D-manno-heptose biosynthesis in Methylocella tundrae

Class: Nucleotide-sugar biosynthesis. Proteins placed by automatic annotation (unreviewed entries).

Sub-pathway: ADP-L-glycero-beta-D-manno-heptose from D-glycero-beta-D-manno-heptose 7-phosphate
Step 1 of 4: D-glycero-beta-D-manno-heptose-7-phosphate kinase (EC 2.7.1.167); D-glycero-beta-D-manno-heptose 1-phosphate adenylyltransferase (EC 2.7.7.70). Genes: hldE (MPC4_40067, A0A8B6M977)
  D-glycero-beta-D-manno-heptose 7-phosphate + ATP = D-glycero-beta-D-manno-heptose 1,7-bisphosphate + ADP + H(+) [RHEA:27473]
  D-glycero-beta-D-manno-heptose 1-phosphate + ATP + H(+) = ADP-D-glycero-beta-D-manno-heptose + diphosphate [RHEA:27465]
Step 4 of 4: ADP-glyceromanno-heptose 6-epimerase (EC 5.1.3.20). Genes: hldD (MPC4_40084, A0A8B6M8Y5)
  ADP-D-glycero-beta-D-manno-heptose = ADP-L-glycero-beta-D-manno-heptose [RHEA:17577]
